Pyrroloquinoline quinone biosynthesis in Paraburkholderia largidicola

Class: Cofactor biosynthesis. Proteins placed by automatic annotation (unreviewed entries).

Member: pyrroloquinoline-quinone synthase (EC 1.3.3.11). Genes: pqqC (PPGU16_69820, A0A7I8BZS0)
  6-(2-amino-2-carboxyethyl)-7,8-dioxo-1,2,3,4,7,8-hexahydroquinoline-2,4-dicarboxylate + 3 O2 = pyrroloquinoline quinone + 2 H2O2 + 2 H2O + H(+) [RHEA:10692]
Member: PqqA peptide cyclase (EC 1.21.98.4). Genes: pqqE (PPGU16_69840, A0A7I8BYN9)
  [PQQ precursor protein] + S-adenosyl-L-methionine = E-Y cross-linked-[PQQ precursor protein] + 5'-deoxyadenosine + L-methionine + H(+) [RHEA:56836]
Other members. Genes: pqqD_1 (PPGU16_57280, A0A7I8BWP1), pqqD_2 (PPGU16_69830, A0A7I8BYN2), pqqB (PPGU16_69810, A0A7I8BYX1)
